Organism: Galbibacter BG1, genome GCF_013391805.1 (Bacteroidota); 1 of 4 orthologous groups of one pathway present.

- TamB, Autotransporter translocation and assembly protein TamB (COG2911): HX109_RS01510 (WP_255462735.1, 1477 aa), HX109_RS12505 (WP_178952497.1, 1676 aa)
Not found in this genome: FhaC (COG2831), Hia (COG5295), EstA (COG5571)

Pathway or system: Type V secretion system.
